A KEGG organism pathway
Organism: Crocodylus porosus (Australian saltwater crocodile) (Eukaryotes > Animals > Reptiles > Crocodylia)
Projected from a reference pathway through KEGG orthologs, so not all of it need apply to this organism.

Genes:
* EZH1 (109320378): histone-lysine N-methyltransferase EZH1 [K17451; EC 2.1.1.356]
* EZH2 (109313034): histone-lysine N-methyltransferase EZH2 isoform X1 [K11430; EC 2.1.1.356]
* EED (109306801): polycomb protein EED [K11462]
* SUZ12 (109314988): polycomb protein SUZ12 [K11463]
* RBBP4 (109318519): histone-binding protein RBBP4 isoform X1 [K10752]
* RBBP7 (109305459): histone-binding protein RBBP7 [K11659]
* MTF2 (109306974): metal-response element-binding transcription factor 2 [K11485]
* PHF19 (109314034): PHD finger protein 19 isoform X1 [K11486]
* 109324015: uncharacterized protein C10orf12 [K26260]
* LCOR (109324016): ligand-dependent corepressor [K26260]
* AEBP2 (109316413): zinc finger protein AEBP2 [K17452]
* JARID2 (109315772): protein Jumonji [K11478]
* BAP1 (109311430): ubiquitin carboxyl-terminal hydrolase BAP1 isoform X1 [K08588; EC 3.4.19.12]
* ASXL3 (109314776): putative Polycomb group protein ASXL3 [K11471]
* ASXL1 (109313088): putative Polycomb group protein ASXL1 isoform X1 [K11471]
* OGT (109310957): UDP-N-acetylglucosamine--peptide N-acetylglucosaminyltransferase 110 kDa subunit isoform X1 [K09667; EC 2.4.1.255]
* YY1 (109321754): transcriptional repressor protein YY1 [K09201]
* MBD5 (109322861): methyl-CpG-binding domain protein 5 isoform X1 [K23219]
* FOXK1 (109314814): forkhead box protein K1 [K09404]
* FOXK2 (109315137): forkhead box protein K2 isoform X1 [K09404]
* RNF2 (109324650): E3 ubiquitin-protein ligase RING2 [K10695; EC 2.3.2.27]
* PCGF2 (109320252): polycomb group RING finger protein 2 isoform X1 [K11460]
* 109307973: polycomb complex protein BMI-1 [K11459]
* CBX2 (109314892): chromobox protein homolog 2 isoform X1 [K11451]
* CBX4 (109314893): E3 SUMO-protein ligase CBX4 [K11452; EC 2.3.2.-]
* CBX6 (109316687): chromobox protein homolog 6 isoform X1 [K11453]
* CBX7 (109316688): chromobox protein homolog 7 isoform X1 [K11454]
* CBX8 (109315188): chromobox protein homolog 8 [K11455]
* PHC1 (109316230): polyhomeotic-like protein 1 isoform X1 [K11456]
* PHC2 (109314285): polyhomeotic-like protein 2 isoform X1 [K11457]
* PHC3 (109308425): polyhomeotic-like protein 3 isoform X1 [K11458]
* SCML2 (109306008): sex comb on midleg-like protein 2 isoform X1 [K11465]
* SCMH1 (109318663): polycomb protein SCMH1 isoform X1 [K11461]
* SFMBT2 (109315822): scm-like with four MBT domains protein 2 [K26269]
* SFMBT1 (109318283): scm-like with four MBT domains protein 1 isoform X1 [K26269]
* UBE2D3 (109321861): ubiquitin-conjugating enzyme E2 D3 [K06689; EC 2.3.2.23]
* UBE2D1 (109312516): ubiquitin-conjugating enzyme E2 D1 isoform X1 [K06689; EC 2.3.2.23]
* USP45 (109311890): ubiquitin carboxyl-terminal hydrolase 45 isoform X1 [K11844; EC 3.4.19.12]
* USP16 (109305745): ubiquitin carboxyl-terminal hydrolase 16 [K11844; EC 3.4.19.12]
* RYBP (109311375): RING1 and YY1-binding protein [K11469]
* YAF2 (109315581): YY1-associated factor 2 [K11468]
* KDM2A (109324605): lysine-specific demethylase 2A isoform X1 [K10276; EC 1.14.11.27]
* KDM2B (109312625): lysine-specific demethylase 2B isoform X1 [K10276; EC 1.14.11.27]
* BCOR (109305921): BCL-6 corepressor isoform X1 [K23215]
* BCORL1 (109310914): BCL-6 corepressor-like protein 1 [K26199]
* SKP1 (109310090): S-phase kinase-associated protein 1 [K03094]
* USP7 (109313489): ubiquitin carboxyl-terminal hydrolase 7 [K11838; EC 3.4.19.12]
* PCGF3 (109323380): polycomb group RING finger protein 3 isoform X1 [K11488]
* PCGF5 (109324034): polycomb group RING finger protein 5 isoform X1 [K11489]
* AUTS2 (109316932): autism susceptibility gene 2 protein [K23214]
* FBRSL1 (109312750): fibrosin-1-like protein isoform X1 [K26254]
* DCAF7 (109318960): DDB1- and CUL4-associated factor 7 [K11805]
* TEX10 (109313385): testis-expressed sequence 10 protein [K14827]
* EP300 (109316719): histone acetyltransferase p300 isoform X1 [K04498; EC 2.3.1.48]
* CREBBP (109313449): CREB-binding protein isoform X1 [K04498; EC 2.3.1.48]
* PCGF6 (109324232): polycomb group RING finger protein 6 isoform X1 [K11470]
* TFDP1 (109306287): transcription factor Dp-1 isoform X1 [K04683]
* MAX (109318230): protein max isoform X1 [K04453]
* MGA (109321077): MAX gene-associated protein isoform X1 [K23399]
* L3MBTL2 (109315947): lethal(3)malignant brain tumor-like protein 2 [K24387]
* L3MBTL3 (109312009): lethal(3)malignant brain tumor-like protein 3 isoform X1 [K24387]
* 109318421: lethal(3)malignant brain tumor-like protein 4 isoform X1 [K24387]
* L3MBTL1 (109313279): lethal(3)malignant brain tumor-like protein 1 isoform X1 [K24387]
* CBX3 (109310013): chromobox protein homolog 3 isoform X1 [K11586]
* WDR5 (109313999): WD repeat-containing protein 5 [K14963]
* HDAC2 (109311951): histone deacetylase 2 isoform X1 [K06067; EC 3.5.1.98]
* HDAC1 (109318498): histone deacetylase 1 [K06067; EC 3.5.1.98]

Name of this pathway: Polycomb repressive complex - Crocodylus porosus (Australian saltwater crocodile)
KEGG pathway cpoo03083
Class: Genetic Information Processing > Chromosome
